A KEGG organism pathway
Organism: Vulpes vulpes (red fox) (Eukaryotes > Animals > Mammals > Carnivora)
Genes are placed on KEGG's reference pathway by orthology. The organism may not use every step.

Genes:
POLR1A (112916665): DNA-directed RNA polymerase I subunit RPA1 [K02999; EC 2.7.7.6]
POLR1H (112912147): DNA-directed RNA polymerase I subunit RPA12 [K03000]
POLR1B (112916644): DNA-directed RNA polymerase I subunit RPA2 [K03002; EC 2.7.7.6]
POLR1F (112915733): DNA-directed RNA polymerase I subunit RPA43 [K03004]
POLR1E (112930817): DNA-directed RNA polymerase I subunit RPA49 [K03005]
POLR2A (112924841): DNA-directed RNA polymerase II subunit RPB1 [K03006; EC 2.7.7.6]
POLR2L (112923954): DNA-directed RNA polymerases I, II, and III subunit RPABC5 [K03007]
POLR2J (112935797): DNA-directed RNA polymerase II subunit RPB11-a [K03008]
POLR2K (112916960): DNA-directed RNA polymerases I, II, and III subunit RPABC4 [K03009]
POLR2B (112923701): DNA-directed RNA polymerase II subunit RPB2 isoform X1 [K03010; EC 2.7.7.6]
112912793: DNA-directed RNA polymerase II subunit RPB3-like [K03011]
POLR2C (112929650): DNA-directed RNA polymerase II subunit RPB3 [K03011]
POLR2D (112932713): DNA-directed RNA polymerase II subunit RPB4 [K03012]
POLR2E (112935475): DNA-directed RNA polymerases I, II, and III subunit RPABC1 [K03013]
POLR2F (112929126): DNA-directed RNA polymerases I, II, and III subunit RPABC2 [K03014]
POLR2G (112924357): DNA-directed RNA polymerase II subunit RPB7 isoform X1 [K03015]
POLR2H (112926268): DNA-directed RNA polymerases I, II, and III subunit RPABC3 [K03016]
POLR2I (112928543): DNA-directed RNA polymerase II subunit RPB9 [K03017]
POLR3A (112924814): DNA-directed RNA polymerase III subunit RPC1 [K03018; EC 2.7.7.6]
POLR3K (112909033): DNA-directed RNA polymerase III subunit RPC11 [K03019]
POLR1D (112918636): DNA-directed RNA polymerases I and III subunit RPAC2 [K03020]
POLR3B (112929049): DNA-directed RNA polymerase III subunit RPC2 isoform X1 [K03021; EC 2.7.7.6]
POLR3H (112934062): DNA-directed RNA polymerase III subunit RPC8 [K03022]
POLR3C (112907735): DNA-directed RNA polymerase III subunit RPC3 [K03023]
POLR3GL (112907685): DNA-directed RNA polymerase III subunit RPC7 [K03024]
POLR3G (112915501): DNA-directed RNA polymerase III subunit RPC7 [K03024]
POLR3F (112922721): DNA-directed RNA polymerase III subunit RPC6 [K03025]
POLR3D (112926820): DNA-directed RNA polymerase III subunit RPC4 [K03026]
POLR1C (112914020): DNA-directed RNA polymerases I and III subunit RPAC1 [K03027]
POLR3E (112908287): DNA-directed RNA polymerase III subunit RPC5 [K14721]
POLR2M (112920425): DNA-directed RNA polymerase II subunit GRINL1A [K21987]
CRCP (112934110): DNA-directed RNA polymerase III subunit RPC9 [K25304]
POLR1G (112931205): DNA-directed RNA polymerase I subunit RPA34 [K25436]

This pathway is RNA polymerase - Vulpes vulpes (red fox).
KEGG pathway vvp03020
Class: Genetic Information Processing > Transcription
